Organism: Dictyostelium discoideum

Inferred computationally, by protein orthology, from the curated human pathway; names of forms and residue numbers follow that pathway's proteins.

Steps, following the curated links (steps without a link are placed after those that make their inputs):

Step 1: CUL1, SKP1, FBXL5 bind
Inputs: Homologues of CUL1 + FBXL5 (DDB_G0287415) + Homologues of SKP1
Outputs: SKP1:CUL1:FBXL5
Takes place in: cytosol
Where:
  Homologues of CUL1 = any of culA(1-776), culE(1-776), culB(1-776)
  Homologues of SKP1 = any of fpaA, fpaB-1
  SKP1:CUL1:FBXL5 = complex of Homologues of CUL1, FBXL5 (DDB_G0287415), Homologues of SKP1
References, PMID: 19762596, 19762597
Next: step 2

Step 2: NEDD8 binds CUL1 (in SKP1:CUL1:FXBL5)
Inputs: SKP1:CUL1:FBXL5 + NEDD8
Outputs: SKP1:FBXL5:CUL1:NEDD8
Takes place in: cytosol
Where:
  SKP1:FBXL5:CUL1:NEDD8 = complex of SKP1:CUL1:FBXL5, NEDD8
References, PMID: 10597293
Next: step 3

Step 3: SKP1:FBXL5:CUL1:NEDD8 ubiquitinylates IREB2
Inputs: IREB2 (aco1) + 3 ubiquitin
Outputs: Ub-K-IREB2 (aco1)
Takes place in: cytosol
Catalyst: SKP1:FBXL5:CUL1:NEDD8, ubiquitin-protein transferase activity (EC 6.3.2.19)
Where:
  ubiquitin = any of Homologues of RPS27A(1-76), Homologues of UBB(77-152), Homologues of UBB(153-228), ubqO(1-76)
  Homologues of RPS27A(1-76) = any of ubqD(1-76), ubqF(1-76), ubqG(1-76), ubqI(1-76), ubqH(1-76), ubqJ(1-76), ubqB(1-76)
  Homologues of UBB(77-152) = any of ubqD(77-152), ubqF(77-152), ubqG(77-152), ubqI(77-152), ubqH(77-152), ubqJ(77-152), ubqB(77-152)
  Homologues of UBB(153-228) = any of ubqD(153-228), ubqF(153-228), ubqG(153-228), ubqI(153-228), ubqH(153-228), ubqJ(153-228), ubqB(153-228)
  Ub-K-IREB2 (aco1): with ubiquitinylated lysine
References, PMID: 19762596, 19762597

Step 4: Export of heme to the blood by ABCG2
Inputs: ferroheme [cytosol] + H2O [cytosol] + ATP [cytosol]
Outputs: heme [extracellular region] + Pi [cytosol] + ADP [cytosol] + H+ [cytosol]
Catalyst: ABCG2 tetramer [plasma membrane], ABC-type heme transporter activity (EC 7.6.2.5)
Where:
  ferroheme = ferroheme b(2-)
  heme = ferroheme b(2-)
  ABCG2 tetramer = complex of 4 Homologues of HC-ABCG2
  Homologues of HC-ABCG2 = any of HC-ABCG2 (abcG24), HC-ABCG2 (abcG22), HC-ABCG2 (abcG1), HC-ABCG2 (abcG8), HC-ABCG2 (abcG12), HC-ABCG2 (abcG7), HC-ABCG2 (abcG4)
  HC-ABCG2 (abcG24): with L-cystine (cross-link) at 603
  HC-ABCG2 (abcG22): with L-cystine (cross-link) at 603
  HC-ABCG2 (abcG1): with L-cystine (cross-link) at 603
  HC-ABCG2 (abcG8): with L-cystine (cross-link) at 603
  HC-ABCG2 (abcG12): with L-cystine (cross-link) at 603
  HC-ABCG2 (abcG7): with L-cystine (cross-link) at 603
  HC-ABCG2 (abcG4): with L-cystine (cross-link) at 603
References, PMID: 24782769, 14576842, 15044468, 12958161, 15001581

Step 5: SLC11A2 cotransports Fe2+, H+ from extracellular region to cytosol
Inputs: H+ [extracellular region] + Fe2+ [extracellular region]
Outputs: Fe2+ [cytosol] + H+ [cytosol]
Catalyst: nramp1(1-568) [plasma membrane], iron ion transmembrane transporter activity
References, PMID: 10625641
Leads on, in another pathway, to: NRAMP1 transports divalent metal ions across phagosomal membranes of macrophages

Step 6: CANDI binds CUL1
Inputs: Homologues of CUL1 + CAND1
Outputs: CANDI:CUL1
Takes place in: cytosol
Where:
  CANDI:CUL1 = complex of Homologues of CUL1, CAND1
References, PMID: 12504026, 15537541

Step 7: ACO1 binds 4Fe-4S
Inputs: ACO1 + 4Fe-4S
Outputs: ACO1:4Fe-4S
Takes place in: cytosol
Catalyst: ACO1, iron-sulfur cluster binding
Activated by: Fe2+
Where:
  ACO1:4Fe-4S = complex of ACO1, 4Fe-4S
References, PMID: 16407072, 8041788, 1946430
Leads on, in another pathway, to: ACO1:4Fe-4S isomerises CIT to ISCIT

Participating genes (sub-pathways included) (39): DDB_G0273483, DDB_G0274141, DDB_G0287415, DDB_G0291275, abcG1, abcG12, abcG22, abcG24, abcG4, abcG7, abcG8, aco1, atp6v1d, atp6v1g, cand1, culA, culB, culE, fpaA, fpaB-1, nedd8, nramp1, ubqB, ubqD, ubqF, ubqG, ubqH, ubqI, ubqJ, ubqO, vatA, vatB, vatC, vatD-1, vatE, vatF, vatH, vatM, vatP

Pathway: Iron uptake and transport
Reactome R-DDI-917937; GO: intracellular iron ion homeostasis (GO:0006879)

Part of: Transport of small molecules
Contains the pathways:
- Transferrin endocytosis and recycling

References, PMID: 20495089, 18259769, 19381358